# Calothrix sp. NIES-2098

Carbohydrate-active enzymes of this genome, by CAZy family (locus or protein name [GenBank protein]).
Taxonomy ID: 1954171
Lineage: cellular organisms; Bacteria; Bacillati; Cyanobacteriota/Melainabacteria group; Cyanobacteriota; Cyanophyceae; Nostocales; Calotrichaceae; Calothrix; unclassified Calothrix
Glycoside Hydrolases (GH) in 55 proteins; GlycosylTransferases (GT) in 148 proteins; Carbohydrate Esterases (CE) in 7 proteins; Carbohydrate-Binding Modules (CBM) in 18 proteins

GH1 (2): NIES2098_19990 [BAY08838.1]; NIES2098_00080 [BAY06898.1]
GH2 (1): NIES2098_00180 [BAY06908.1]
GH3 (1): NIES2098_62950 [BAY13102.1]
GH5 (2): NIES2098_07260 [BAY07609.1]; NIES2098_71470 [BAY13949.1]
GH10 (1): NIES2098_26990 [BAY09537.1]
GH13 (3): NIES2098_37840 [BAY10609.1]; NIES2098_57540 [BAY12566.1]; NIES2098_45560 [BAY11373.1]
GH13+CBM20 (2): NIES2098_42190 [BAY11042.1]; NIES2098_54790 [BAY12292.1]
GH15 (1): NIES2098_31740 [BAY10008.1]
GH18 (1): NIES2098_19940 [BAY08833.1]
GH23 (1): NIES2098_45510 [BAY11368.1]
GH25 (1): NIES2098_58420 [BAY12653.1]
GH29 (1): NIES2098_31070 [BAY09941.1]
GH31 (2): NIES2098_15420 [BAY08385.1]; NIES2098_38310 [BAY10655.1]
GH37 (1): NIES2098_37830 [BAY10608.1]
GH38 (1): NIES2098_57420 [BAY12554.1]
GH43 (1): NIES2098_49730 [BAY11787.1]
GH57 (3): NIES2098_37010 [BAY10529.1]; NIES2098_50710 [BAY11885.1]; NIES2098_53270 [BAY12140.1]
GH65 (2): NIES2098_00650 [BAY06954.1]; NIES2098_43080 [BAY11131.1]
GH75 (1): NIES2098_25000 [BAY09338.1]
GH77 (1): NIES2098_22330 [BAY09072.1]
GH87 (1): NIES2098_31040 [BAY09938.1]
GH100 (3): NIES2098_25540 [BAY09392.1]; NIES2098_27970 [BAY09634.1]; NIES2098_27960 [BAY09633.1]
GH102 (2): NIES2098_05240 [BAY07408.1]; NIES2098_22870 [BAY09125.1]
GH104 (1): NIES2098_59200 [BAY12730.1]
GH116 (1): NIES2098_43790 [BAY11199.1]
GH133 (1): NIES2098_58050 [BAY12616.1]
GH141 (1): NIES2098_60620 [BAY12871.1]
GH176 (2): NIES2098_65140 [BAY13319.1]; NIES2098_44780 [BAY11297.1]
GHnc (6): NIES2098_08150 [BAY07698.1]; NIES2098_20440 [BAY08883.1]; NIES2098_02140 [BAY07103.1]; NIES2098_29890 [BAY09824.1]; NIES2098_12680 [BAY08140.1]; NIES2098_09160 [BAY07794.1]
GT1 (2): NIES2098_00110 [BAY06901.1]; NIES2098_67790 [BAY13582.1]
GT2 (52): NIES2098_71510 [BAY13953.1]; NIES2098_15710 [BAY08412.1]; NIES2098_16610 [BAY08501.1]; NIES2098_26970 [BAY09535.1]; NIES2098_19310 [BAY08770.1]; NIES2098_22640 [BAY09103.1]; NIES2098_03650 [BAY07250.1]; NIES2098_00810 [BAY06970.1]; NIES2098_26930 [BAY09531.1]; NIES2098_63220 [BAY13127.1]; NIES2098_60150 [BAY12824.1]; NIES2098_28360 [BAY09673.1]; NIES2098_61040 [BAY12913.1]; NIES2098_52720 [BAY12086.1]; NIES2098_66200 [BAY13425.1]; NIES2098_03610 [BAY07246.1]; NIES2098_52480 [BAY12062.1]; NIES2098_54010 [BAY12214.1]; NIES2098_60650 [BAY12874.1]; NIES2098_03760 [BAY07261.1]; NIES2098_51560 [BAY11970.1]; NIES2098_51610 [BAY11975.1]; NIES2098_16050 [BAY08445.1]; NIES2098_15650 [BAY08406.1]; NIES2098_53970 [BAY12210.1]; NIES2098_15680 [BAY08409.1]; NIES2098_66210 [BAY13426.1]; NIES2098_60110 [BAY12820.1]; NIES2098_03670 [BAY07252.1]; NIES2098_01150 [BAY07004.1]; NIES2098_28990 [BAY09735.1]; NIES2098_66240 [BAY13429.1]; NIES2098_66330 [BAY13438.1]; NIES2098_19430 [BAY08782.1]; NIES2098_60670 [BAY12876.1]; NIES2098_15620 [BAY08403.1]; NIES2098_60100 [BAY12819.1]; NIES2098_39510 [BAY10775.1]; NIES2098_55640 [BAY12376.1]; NIES2098_60320 [BAY12841.1]; NIES2098_27290 [BAY09567.1]; NIES2098_51420 [BAY11956.1]; NIES2098_15660 [BAY08407.1]; NIES2098_60120 [BAY12821.1]; NIES2098_26980 [BAY09536.1]; NIES2098_42720 [BAY11095.1]; NIES2098_54020 [BAY12215.1]; NIES2098_19420 [BAY08781.1]; NIES2098_03550 [BAY07240.1]; NIES2098_63040 [BAY13110.1]; NIES2098_60090 [BAY12818.1]; NIES2098_44980 [BAY11316.1]
GT2+GT2 (1): NIES2098_00820 [BAY06971.1]
GT2+GT4 (1): NIES2098_67020 [BAY13507.1]
GT4 (60): NIES2098_15670 [BAY08408.1]; NIES2098_02300 [BAY07119.1]; NIES2098_05010 [BAY07385.1]; NIES2098_03730 [BAY07258.1]; NIES2098_44360 [BAY11256.1]; NIES2098_03320 [BAY07217.1]; NIES2098_42730 [BAY11096.1]; NIES2098_71550 [BAY13957.1]; NIES2098_44440 [BAY11263.1]; NIES2098_64630 [BAY13268.1]; NIES2098_27270 [BAY09565.1]; NIES2098_53980 [BAY12211.1]; NIES2098_39010 [BAY10725.1]; NIES2098_02330 [BAY07122.1]; NIES2098_04570 [BAY07341.1]; NIES2098_00070 [BAY06897.1]; NIES2098_11100 (SpS) [BAY07985.1]; NIES2098_15720 [BAY08413.1]; NIES2098_47410 [BAY11557.1]; NIES2098_26340 [BAY09472.1]; NIES2098_36940 [BAY10522.1]; NIES2098_11440 [BAY08017.1]; NIES2098_07240 [BAY07607.1]; NIES2098_14250 [BAY08296.1]; NIES2098_43090 [BAY11132.1]; NIES2098_02340 [BAY07123.1]; NIES2098_03700 [BAY07255.1]; NIES2098_04470 [BAY07332.1]; NIES2098_71180 [BAY13921.1]; NIES2098_23480 [BAY09186.1]; NIES2098_15730 [BAY08414.1]; NIES2098_60630 [BAY12872.1]; NIES2098_20950 [BAY08934.1]; NIES2098_71490 [BAY13951.1]; NIES2098_17220 [BAY08562.1]; NIES2098_60550 [BAY12864.1]; NIES2098_71170 [BAY13920.1]; NIES2098_64660 [BAY13271.1]; NIES2098_19900 [BAY08829.1]; NIES2098_21990 [BAY09038.1]; NIES2098_05460 [BAY07430.1]; NIES2098_04990 [BAY07383.1]; NIES2098_51590 [BAY11973.1]; NIES2098_66280 [BAY13433.1]; NIES2098_15690 [BAY08410.1]; NIES2098_54030 [BAY12216.1]; NIES2098_15700 [BAY08411.1]; NIES2098_03740 [BAY07259.1]; NIES2098_66220 [BAY13427.1]; NIES2098_65150 [BAY13320.1]; NIES2098_03500 [BAY07235.1]; NIES2098_66190 [BAY13424.1]; NIES2098_71540 [BAY13956.1]; NIES2098_02320 [BAY07121.1]; NIES2098_04440 (fragment) [BAY07329.1]; NIES2098_64670 [BAY13272.1]; NIES2098_63230 [BAY13128.1]; NIES2098_01030 [BAY06992.1]; NIES2098_51620 [BAY11976.1]; NIES2098_63240 [BAY13129.1]
GT5 (2): NIES2098_59600 (GlgA) [BAY12770.1]; NIES2098_72060 [BAY14008.1]
GT8 (1): NIES2098_66350 [BAY13440.1]
GT9 (1): NIES2098_50500 [BAY11864.1]
GT19 (1): NIES2098_20860 (LpxB) [BAY08925.1]
GT21 (1): NIES2098_38460 [BAY10670.1]
GT26 (3): NIES2098_15570 [BAY08398.1]; NIES2098_48170 [BAY11632.1]; NIES2098_08890 (RffM) [BAY07767.1]
GT28 (1): NIES2098_18170 [BAY08657.1]
GT35 (2): NIES2098_56980 [BAY12510.1]; NIES2098_35000 [BAY10333.1]
GT39 (1): NIES2098_49870 [BAY11801.1]
GT41 (3): NIES2098_66920 [BAY13497.1]; NIES2098_69060 [BAY13709.1]; NIES2098_10880 [BAY07963.1]
GT51 (6): NIES2098_28020 [BAY09639.1]; NIES2098_21610 [BAY09000.1]; NIES2098_38630 [BAY10687.1]; NIES2098_42760 [BAY11099.1]; NIES2098_54290 [BAY12242.1]; NIES2098_13530 [BAY08225.1]
GT119 (2): NIES2098_67240 [BAY13529.1]; NIES2098_71120 [BAY13915.1]
GT121 (1): NIES2098_35340 [BAY10367.1]
GT130 (1): NIES2098_60660 [BAY12875.1]
GTnc (5): NIES2098_26320 [BAY09470.1]; NIES2098_03570 [BAY07242.1]; NIES2098_26330 [BAY09471.1]; NIES2098_03600 [BAY07245.1]; NIES2098_05020 [BAY07386.1]
CE4 (5): NIES2098_46530 [BAY11470.1]; NIES2098_07930 [BAY07676.1]; NIES2098_49410 [BAY11756.1]; NIES2098_39920 [BAY10816.1]; NIES2098_65470 [BAY13352.1]
CE9 (1): NIES2098_08480 [BAY07727.1]
CE11 (1): NIES2098_20890 [BAY08928.1]
CBM6 (1): NIES2098_57020 [BAY12514.1]
CBM48+GH13 (6): NIES2098_26680 [BAY09506.1]; NIES2098_19050 [BAY08744.1]; NIES2098_18990 [BAY08738.1]; NIES2098_37850 [BAY10610.1]; NIES2098_53590 [BAY12172.1]; NIES2098_64360 [BAY13241.1]
CBM50 (4): NIES2098_29760 [BAY09811.1]; NIES2098_31030 [BAY09937.1]; NIES2098_61520 [BAY12960.1]; NIES2098_50450 [BAY11859.1]
CBM50+GH19 (1): NIES2098_31020 [BAY09936.1]
CBM57 (1): NIES2098_16020 [BAY08442.1]
CBM57+GH26 (1): NIES2098_31050 (CelH) [BAY09939.1]
CBMnc+CBM57+CBMnc (1): NIES2098_04700 [BAY07354.1]